Streptomyces sp. 2114.2
=======================

Carbohydrate-active enzymes of this genome, by CAZy family (locus or protein name [GenBank protein]).
Taxonomy ID: 1881022
Lineage: cellular organisms; Bacteria; Bacillati; Actinomycetota; Actinomycetes; Kitasatosporales; Streptomycetaceae; Streptomyces; unclassified Streptomyces
Glycoside Hydrolases (GH) in 159 proteins; GlycosylTransferases (GT) in 63 proteins; Polysaccharide Lyases (PL) in 8 proteins; Carbohydrate Esterases (CE) in 13 proteins; Auxiliary Activitys (AA) in 7 proteins; Carbohydrate-Binding Modules (CBM) in 77 proteins

GH1
  SAMN05428941_2973 [SDT46476.1]
  SAMN05428941_2700 [SDT39161.1]
  SAMN05428941_1092 [SDS75345.1]
  SAMN05428941_6675 [SDT79299.1]
  SAMN05428941_7508 [SDT81719.1]
GH2
  SAMN05428941_0822 [SDS61831.1]
  SAMN05428941_1019 [SDS71952.1]
  SAMN05428941_7455 [SDT81618.1]
  SAMN05428941_6357 [SDT78272.1]
  SAMN05428941_1095 [SDS75506.1]
GH2+CBMnc+GH2
  SAMN05428941_6527 [SDT78817.1]
GH3
  SAMN05428941_6668 [SDT79277.1]
  SAMN05428941_6425 [SDT78492.1]
  SAMN05428941_0513 [SDS45363.1]
  SAMN05428941_6151 [SDT77608.1]
  SAMN05428941_6985 [SDT80262.1]
  SAMN05428941_2930 [SDT45387.1]
  SAMN05428941_0350 [SDS36357.1]
  SAMN05428941_5772 [SDT76148.1]
  SAMN05428941_5368 [SDT74467.1]
GH4
  SAMN05428941_6721 [SDT79441.1]
  SAMN05428941_0595 [SDS49834.1]
  SAMN05428941_2833 [SDT42771.1]
GH5
  SAMN05428941_0512 [SDS45321.1]
  SAMN05428941_1007 [SDS71412.1]
GH5+CBM10
  SAMN05428941_6359 [SDT78278.1]
GH5+CBM2
  SAMN05428941_0608 [SDS50526.1]
GH6
  SAMN05428941_1496 [SDS94191.1]
  SAMN05428941_3016 [SDT47424.1]
GH9
  SAMN05428941_7533 [SDT81768.1]
GH10+CBM13
  SAMN05428941_6033 [SDT77220.1]
GH10+CBM2
  SAMN05428941_0727 [SDS56833.1]
GH11
  SAMN05428941_0164 [SDS26617.1]
GH11+CBM2
  SAMN05428941_2349 [SDT28950.1]
GH12
  SAMN05428941_5778 [SDT76171.1]
GH12+CBM2
  SAMN05428941_1220 [SDS81576.1]
GH13
  SAMN05428941_5553 [SDT75246.1]
  SAMN05428941_7287 [SDT81203.1]
  SAMN05428941_7286 [SDT81199.1]
  SAMN05428941_6964 [SDT80194.1]
  SAMN05428941_5552 [SDT75242.1]
  SAMN05428941_2286 [SDT26957.1]
  SAMN05428941_3880 [SDT63479.1]
  SAMN05428941_6202 [SDT77774.1]
GH13+CBM20
  SAMN05428941_6974 [SDT80227.1]
GH13+CBM41+CBM41+CBM48+GH13
  SAMN05428941_2284 [SDT26901.1]
GH15
  SAMN05428941_1885 [SDT11529.1]
  SAMN05428941_1828 [SDT09093.1]
  SAMN05428941_1162 [SDS78818.1]
GH16
  SAMN05428941_7525 [SDT81753.1]
GH16+CBM13
  SAMN05428941_0843 [SDS63001.1]
GH16+CBM6
  SAMN05428941_6716 [SDT79425.1]
GH18
  SAMN05428941_1474 [SDS93113.1]
  SAMN05428941_2672 [SDT38337.1]
  SAMN05428941_7582 [SDT81861.1]
  SAMN05428941_4690 [SDT71144.1]
GH18+CBM5
  SAMN05428941_6133 [SDT77547.1]
  SAMN05428941_1489 [SDS93879.1]
GH19
  SAMN05428941_0537 [SDS46637.1]
GH20
  SAMN05428941_4978 [SDT72702.1]
  SAMN05428941_2959 [SDT46123.1]
  SAMN05428941_0588 [SDS49477.1]
  SAMN05428941_3120 [SDT49537.1]
GH23
  SAMN05428941_4240 [SDT67683.1]
GH25
  SAMN05428941_5420 [SDT74685.1]
  SAMN05428941_5576 [SDT75341.1]
  SAMN05428941_0645 [SDS52451.1]
GH27+CBM51
  SAMN05428941_0341 [SDS35916.1]
GH29
  SAMN05428941_0335 [SDS35679.1]
GH30+CBM13
  SAMN05428941_7356 [SDT81423.1]
GH31
  SAMN05428941_1088 [SDS75176.1]
  SAMN05428941_1439 [SDS91519.1]
GH33
  SAMN05428941_6626 [SDT79140.1]
GH35
  SAMN05428941_2596 [SDT36120.1]
  SAMN05428941_6470 [SDT78634.1]
GH36
  SAMN05428941_0330 [SDS35441.1]
  SAMN05428941_5940 [SDT76836.1]
GH38
  SAMN05428941_1006 [SDS71341.1]
GH42
  SAMN05428941_5776 [SDT76165.1]
  SAMN05428941_7357 [SDT81426.1]
GH43
  SAMN05428941_7491 [SDT81688.1]
  SAMN05428941_7527 [SDT81757.1]
  SAMN05428941_7450 [SDT81608.1]
  SAMN05428941_2593 [SDT36030.1]
GH43+CBM91
  SAMN05428941_1938 [SDT13809.1]
  SAMN05428941_0171 [SDS26986.1]
GH46
  SAMN05428941_2083 [SDT19711.1]
  SAMN05428941_0730 [SDS57038.1]
GH51
  SAMN05428941_2597 [SDT36146.1]
  SAMN05428941_1636 [SDT00388.1]
GH55
  SAMN05428941_6665 [SDT79266.1]
GH63
  SAMN05428941_7441 [SDT81590.1]
GH64
  SAMN05428941_7509 [SDT81721.1]
  SAMN05428941_7526 [SDT81755.1]
  SAMN05428941_0771 [SDS59231.1]
GH65
  SAMN05428941_0122 [SDS24361.1]
  SAMN05428941_0776 [SDS59543.1]
  SAMN05428941_0670 [SDS53824.1]
GH74+CBM2
  SAMN05428941_6615 [SDT79105.1]
GH75
  SAMN05428941_7024 [SDT80384.1]
GH77
  SAMN05428941_2821 [SDT42458.1]
GH78
  SAMN05428941_0424 [SDS40264.1]
GH92
  SAMN05428941_6125 [SDT77521.1]
  SAMN05428941_1018 [SDS71911.1]
GH92+CBM6
  SAMN05428941_6498 [SDT78724.1]
GH93+CBM13
  SAMN05428941_1094 [SDS75470.1]
GH95
  SAMN05428941_5777 [SDT76167.1]
  SAMN05428941_0395 [SDS38706.1]
GH101+CBM32
  SAMN05428941_6471 [SDT78638.1]
GH109
  SAMN05428941_0583 [SDS49215.1]
GH114
  SAMN05428941_0591 [SDS49614.1]
  SAMN05428941_2237 [SDT25272.1]
GH141
  SAMN05428941_0396 [SDS38760.1]
GH146
  SAMN05428941_0426 (fragment) [SDS40372.1]
GH154
  SAMN05428941_0717 [SDS56326.1]
GH158+CBM32
  SAMN05428941_6667 [SDT79273.1]
GH171
  SAMN05428941_1744 [SDT05312.1]
GH176
  SAMN05428941_7442 [SDT81592.1]
GH178
  SAMN05428941_2476 [SDT32666.1]
GH184
  SAMN05428941_5266 [SDT74049.1]
  SAMN05428941_2410 [SDT30759.1]
GHnc
  SAMN05428941_0026 [SDS19535.1]
  SAMN05428941_5307 [SDT74213.1]
  SAMN05428941_2887 [SDT44239.1]
  SAMN05428941_4939 [SDT72492.1]
  SAMN05428941_4719 [SDT71309.1]
  SAMN05428941_2486 [SDT32952.1]
  SAMN05428941_3329 [SDT53788.1]
  SAMN05428941_5157 [SDT73578.1]
  SAMN05428941_0427 [SDS40459.1]
  SAMN05428941_1859 [SDT10344.1]
  SAMN05428941_2058 [SDT18801.1]
  SAMN05428941_6098 [SDT77436.1]
  SAMN05428941_2575 [SDT35534.1]
GHnc+CBM50
  SAMN05428941_1033 [SDS72584.1]
  SAMN05428941_3278 [SDT52762.1]
GT1
  SAMN05428941_6214 [SDT77810.1]
GT2
  SAMN05428941_1468 [SDS92832.1]
  SAMN05428941_4993 [SDT72783.1]
  SAMN05428941_2761 [SDT40837.1]
  SAMN05428941_4117 [SDT66481.1]
  SAMN05428941_3159 [SDT50356.1]
  SAMN05428941_4783 [SDT71631.1]
  SAMN05428941_3158 [SDT50327.1]
  SAMN05428941_0453 [SDS41929.1]
  SAMN05428941_3841 [SDT62924.1]
  SAMN05428941_6306 [SDT78111.1]
  SAMN05428941_3212 [SDT51426.1]
  SAMN05428941_2863 [SDT43550.1]
  SAMN05428941_3014 [SDT47380.1]
  SAMN05428941_3175 [SDT50705.1]
  SAMN05428941_5179 [SDT73675.1]
  SAMN05428941_6315 [SDT78136.1]
  SAMN05428941_1053 [SDS73520.1]
  SAMN05428941_3894 [SDT63675.1]
  SAMN05428941_2760 [SDT40807.1]
  SAMN05428941_3160 [SDT50371.1]
  SAMN05428941_4996 [SDT72800.1]
  SAMN05428941_3968 [SDT64622.1]
  SAMN05428941_6314 [SDT78133.1]
GT4
  SAMN05428941_2879 [SDT44015.1]
  SAMN05428941_2478 [SDT32735.1]
  SAMN05428941_5768 [SDT76131.1]
  SAMN05428941_0438 [SDS41125.1]
  SAMN05428941_0446 [SDS41528.1]
  SAMN05428941_6702 [SDT79380.1]
  SAMN05428941_1568 [SDS97476.1]
  SAMN05428941_2192 [SDT23778.1]
  SAMN05428941_5304 [SDT74200.1]
  SAMN05428941_2763 [SDT40891.1]
  SAMN05428941_6310 [SDT78123.1]
  SAMN05428941_1830 [SDT09165.1]
  SAMN05428941_2884 [SDT44168.1]
  SAMN05428941_4313 [SDT68345.1]
  SAMN05428941_6143 [SDT77581.1]
  SAMN05428941_1021 [SDS72044.1]
GT9
  SAMN05428941_6308 [SDT78117.1]
  SAMN05428941_6313 [SDT78130.1]
GT20
  SAMN05428941_4401 [SDT69100.1]
GT28
  SAMN05428941_2144 [SDT22043.1]
  SAMN05428941_1158 [SDS78630.1]
GT35
  SAMN05428941_5554 [SDT75249.1]
GT39
  SAMN05428941_3333 [SDT53876.1]
GT51
  SAMN05428941_3659 [SDT60154.1]
  SAMN05428941_4006 [SDT65100.1]
  SAMN05428941_5167 [SDT73622.1]
  SAMN05428941_3073 [SDT48630.1]
GT81
  SAMN05428941_4403 [SDT69117.1]
GT87
  SAMN05428941_2502 [SDT33409.1]
GT119
  SAMN05428941_2145 [SDT22071.1]
  SAMN05428941_2778 [SDT41291.1]
  SAMN05428941_3948 [SDT64370.1]
  SAMN05428941_5434 [SDT74745.1]
GT121
  SAMN05428941_2881 [SDT44066.1]
GTnc
  SAMN05428941_6309 [SDT78121.1]
  SAMN05428941_7711 [SDT82101.1]
  SAMN05428941_6806 [SDT79721.1]
PL1
  SAMN05428941_1935 [SDT13672.1]
  SAMN05428941_2997 [SDT47021.1]
PL3
  SAMN05428941_1142 [SDS77866.1]
PL8
  SAMN05428941_5645 [SDT75626.1]
PL11
  SAMN05428941_6612 [SDT79095.1]
PL12
  SAMN05428941_0443 [SDS41365.1]
PL26
  SAMN05428941_1580 [SDS98004.1]
CE4
  SAMN05428941_3807 [SDT62426.1]
  SAMN05428941_6303 [SDT78102.1]
  SAMN05428941_0994 [SDS70779.1]
CE4+CBM2
  SAMN05428941_2348 [SDT28928.1]
CE4+GT2
  SAMN05428941_4692 [SDT71156.1]
  SAMN05428941_3138 [SDT49937.1]
CE7
  SAMN05428941_7011 [SDT80343.1]
CE8
  SAMN05428941_1934 [SDT13632.1]
CE9
  SAMN05428941_4395 [SDT69045.1]
CE12
  SAMN05428941_1936 [SDT13710.1]
CE14
  SAMN05428941_5099 [SDT73336.1]
  SAMN05428941_5254 [SDT73999.1]
  SAMN05428941_7581 [SDT81859.1]
AA10
  SAMN05428941_0536 [SDS46575.1]
  SAMN05428941_3010 [SDT47314.1]
  SAMN05428941_1784 [SDT07123.1]
  SAMN05428941_0696 [SDS55149.1]
AA10+CBM2
  SAMN05428941_1221 [SDS81647.1]
AA10+CBM5
  SAMN05428941_6468 [SDT78628.1]
  SAMN05428941_7177 [SDT80842.1]
CBM2
  SAMN05428941_5878 [SDT76576.1]
CBM2+GH18
  SAMN05428941_2974 [SDT46498.1]
  SAMN05428941_5486 [SDT74957.1]
  SAMN05428941_6055 [SDT77294.1]
CBM2+GH48
  SAMN05428941_6616 [SDT79108.1]
CBM2+GH5
  SAMN05428941_7586 [SDT81869.1]
CBM2+GH6
  SAMN05428941_6617 [SDT79111.1]
CBM3+GHnc
  SAMN05428941_0589 [SDS49527.1]
CBM4+GH9
  SAMN05428941_0821 [SDS61771.1]
CBM6
  SAMN05428941_6642 [SDT79194.1]
  SAMN05428941_7124 [SDT80682.1]
CBM6+CBM13
  SAMN05428941_7163 [SDT80799.1]
CBM12
  SAMN05428941_3943 [SDT64319.1]
  SAMN05428941_4794 [SDT71693.1]
  SAMN05428941_1259 [SDS83487.1]
  SAMN05428941_0885 [SDS65259.1]
CBM12+GH19
  SAMN05428941_7215 [SDT80966.1]
CBM13
  SAMN05428941_7729 [SDT82132.1]
  SAMN05428941_0388 [SDS38388.1]
  SAMN05428941_6526 [SDT78813.1]
  SAMN05428941_7728 [SDT82130.1]
CBM13+GH62
  SAMN05428941_6034 [SDT77223.1]
CBM16+GH18
  SAMN05428941_5132 [SDT73472.1]
  SAMN05428941_5760 [SDT76097.1]
CBM25+CBM25+GH13
  SAMN05428941_6973 [SDT80224.1]
CBM32+CBM32
  SAMN05428941_0389 [SDS38464.1]
CBM32+CBM32+CBM32+GH87
  SAMN05428941_6969 [SDT80210.1]
CBM32+CBM32+GH55
  SAMN05428941_0599 [SDS50047.1]
CBM32+CBM32+GH87
  SAMN05428941_6991 [SDT80281.1]
CBM35
  SAMN05428941_0560 [SDS48012.1]
  SAMN05428941_4393 [SDT69027.1]
CBM35+PL9
  SAMN05428941_7180 [SDT80852.1]
CBM48+GH13
  SAMN05428941_7290 [SDT81213.1]
  SAMN05428941_5550 [SDT75233.1]
  SAMN05428941_7284 [SDT81193.1]
  SAMN05428941_6199 [SDT77763.1]
  SAMN05428941_5566 [SDT75301.1]
  SAMN05428941_6203 [SDT77778.1]
CBM50
  SAMN05428941_3279 [SDT52785.1]
  SAMN05428941_6823 [SDT79777.1]
  SAMN05428941_4359 [SDT68733.1]
CBM50+CBM50
  SAMN05428941_0041 [SDS20330.1]
CBM67+GH78
  SAMN05428941_0543 [SDS46970.1]
CBMnc
  SAMN05428941_4369 [SDT68824.1]
  SAMN05428941_4370 [SDT68832.1]
  SAMN05428941_4618 [SDT70696.1]
  SAMN05428941_0820 [SDS61717.1]